One subsystem of EMBL GEMs Mycoplasma cynos C142, a genome-scale metabolic model of Mycoplasma cynos C142: 6 reactions and 2 genes.
The model file names no subsystems; reactions are grouped by the subsystem or pathway that their identifiers have in BiGG, VMH, KEGG or MetaCyc, so a group may be only a fragment of its pathway.

1. Dihydrofolate reductase
   7,8-Dihydrofolate + Nicotinamide adenine dinucleotide phosphate <-> Nicotinamide adenine dinucleotide phosphate - reduced + Folate  (cytosol)

2. Formate-tetrahydrofolate ligase, EC 6.3.4.3
   ATP + Formate + 5,6,7,8-Tetrahydrofolate -> 10-Formyltetrahydrofolate + ADP + Phosphate  (cytosol)
   Genes: MCYN_RS02515 [WP_015287407_1]

3. Methenyltetrahydrofolate cyclohydrolase, EC 3.5.4.9
   H2O + 5,10-Methenyltetrahydrofolate <-> 10-Formyltetrahydrofolate + H+  (cytosol)
   Genes: MCYN_RS02515 [WP_015287407_1]

4. Methylenetetrahydrofolate dehydrogenase (NADP), EC 1.5.1.5
   5,10-Methylenetetrahydrofolate + Nicotinamide adenine dinucleotide phosphate <-> 5,10-Methenyltetrahydrofolate + Nicotinamide adenine dinucleotide phosphate - reduced  (cytosol)
   Genes: MCYN_RS02515 [WP_015287407_1]

5. Tetrahydrofolate aminomethyltransferase, EC 2.1.2.10
   H2O + 5,10-Methenyltetrahydrofolate -> 5-Formyltetrahydrofolate + H+  (cytosol)
   Genes: glyA [WP_015287324_1]

6. Aminomethyltransferase, EC 2.1.2.10
   5-Formyltetrahydrofolate + H+ -> H2O + 5,10-Methenyltetrahydrofolate  (cytosol)

Subsystem: Folate Metabolism